AGORA2 Dialister succinatiphilus YIT 11850: Purine catabolism
Organism: Dialister succinatiphilus YIT 11850
8 reactions and 4 genes.

- 5-amino-1-(5-phospho-D-ribosyl)imidazole-4-carboxylate + H+ → 5-amino-1-(5-phospho-D-ribosyl)imidazole + CO2 in the cytosol. 5aizc decarboxylase (EC 4.1.1.21), encoded by (unknown gene and g.27482.CDS.1317) or g.27482.CDS.1317.
- Adenosine + H2O → Adenine + D-ribose in the cytosol. adenosine hydrolase (EC 3.2.2.8), encoded by g.27482.CDS.613.
- 2-deoxyadenosine + phosphate ⇌ 2-Deoxy-D-ribose 1-phosphate + Adenine in the cytosol. Purine-Nucleoside Phosphorylase (Deoxyadenosine) (EC 2.4.2.1), encoded by g.27482.CDS.1248.
- Deoxyguanosine + phosphate ⇌ 2-Deoxy-D-ribose 1-phosphate + Guanine in the cytosol. Purine-Nucleoside Phosphorylase (Deoxyguanosine) (EC 2.4.2.1, 2.4.2.4), encoded by g.27482.CDS.1248.
- Deoxyinosine + phosphate ⇌ 2-Deoxy-D-ribose 1-phosphate + Hypoxanthine in the cytosol. Purine-Nucleoside Phosphorylase (Deoxyinosine) (EC 2.4.2.1, 2.4.2.4), encoded by g.27482.CDS.1248.
- Inosine + phosphate ⇌ Hypoxanthine + alpha-D-Ribose 1-phosphate in the cytosol. Purine-Nucleoside Phosphorylase (Inosine) (EC 2.4.2.1, 2.4.2.15), encoded by g.27482.CDS.1248.
- Guanosine + phosphate ⇌ Guanine + alpha-D-Ribose 1-phosphate in the cytosol. Purine-Nucleoside Phosphorylase (Guanosine) (EC 2.4.2.1, 2.4.2.15), encoded by g.27482.CDS.1248.
- 5-Phospho-alpha-D-ribose 1-diphosphate + Xanthine → Diphosphate + Xanthosine 5-phosphate in the cytosol. xanthine phosphoribosyltransferase (EC 2.4.2.22, 2.4.2.8), encoded by 742743.3.528.peg.